# Aminoacyl-tRNA biosynthesis - Leifsonia shinshuensis
KEGG pathway lse00970
Organism: Leifsonia shinshuensis (Prokaryotes > Bacteria > Actinomycetota > Leifsonia)
Genes are placed on KEGG's reference pathway by orthology. The organism may not use every step.
Only part of this genome's gene assignments is listed here.
Class: Genetic Information Processing > Translation

## Reactions
- L-Tyrosine => L-Tyrosyl-tRNA(Tyr). ATP + L-Tyrosine + tRNA(Tyr) <=> AMP + Diphosphate + L-Tyrosyl-tRNA(Tyr) (R02918, EC 6.1.1.1). Catalysed by tyrosyl-tRNA synthetase: F1C12_07470.
- L-Alanine => L-Alanyl-tRNA. ATP + L-Alanine + tRNA(Ala) <=> AMP + Diphosphate + L-Alanyl-tRNA (R03038, EC 6.1.1.7). Catalysed by alanyl-tRNA synthetase: alaS (F1C12_02230), F1C12_04990.
- L-Arginine => L-Arginyl-tRNA(Arg). ATP + L-Arginine + tRNA(Arg) <=> AMP + Diphosphate + L-Arginyl-tRNA(Arg) (R03646, EC 6.1.1.19). Catalysed by arginyl-tRNA synthetase: F1C12_06565.
- L-Asparaginyl-tRNA(Asn) => L-Aspartyl-tRNA(Asn). L-Asparaginyl-tRNA(Asn) + L-Glutamate + Orthophosphate + ADP <=> L-Aspartyl-tRNA(Asn) + L-Glutamine + ATP + H2O (R04212, EC 6.3.5.6). Catalysed by aspartyl-tRNA(Asn)/glutamyl-tRNA(Gln) amidotransferase subunit A: gatA (F1C12_04460); aspartyl-tRNA(Asn)/glutamyl-tRNA(Gln) amidotransferase subunit B: gatB (F1C12_04455); aspartyl-tRNA(Asn)/glutamyl-tRNA(Gln) amidotransferase subunit C: gatC (F1C12_04465).
- L-Cysteine => L-Cysteinyl-tRNA(Cys). ATP + L-Cysteine + tRNA(Cys) <=> AMP + Diphosphate + L-Cysteinyl-tRNA(Cys) (R03650, EC 6.1.1.16). Catalysed by cysteinyl-tRNA synthetase: F1C12_20405.
- Glutaminyl-tRNA => L-Glutamyl-tRNA(Gln). Glutaminyl-tRNA + L-Glutamate + Orthophosphate + ADP <=> L-Glutamyl-tRNA(Gln) + L-Glutamine + ATP + H2O (R03905, EC 6.3.5.7). Catalysed by aspartyl-tRNA(Asn)/glutamyl-tRNA(Gln) amidotransferase subunit A: gatA; aspartyl-tRNA(Asn)/glutamyl-tRNA(Gln) amidotransferase subunit B: gatB; aspartyl-tRNA(Asn)/glutamyl-tRNA(Gln) amidotransferase subunit C: gatC.
- Glycine => Glycyl-tRNA(Gly). ATP + Glycine + tRNA(Gly) <=> AMP + Diphosphate + Glycyl-tRNA(Gly) (R03654, EC 6.1.1.14). Catalysed by glycyl-tRNA synthetase: F1C12_13860.
- L-Histidine => L-Histidyl-tRNA(His). ATP + L-Histidine + tRNA(His) <=> AMP + Diphosphate + L-Histidyl-tRNA(His) (R03655, EC 6.1.1.21). Catalysed by histidyl-tRNA synthetase: F1C12_00105.
- L-Isoleucine => L-Isoleucyl-tRNA(Ile). ATP + L-Isoleucine + tRNA(Ile) <=> AMP + Diphosphate + L-Isoleucyl-tRNA(Ile) (R03656, EC 6.1.1.5). Catalysed by isoleucyl-tRNA synthetase: F1C12_04025.
- L-Leucine => L-Leucyl-tRNA. ATP + L-Leucine + tRNA(Leu) <=> AMP + Diphosphate + L-Leucyl-tRNA (R03657, EC 6.1.1.4). Catalysed by leucyl-tRNA synthetase: F1C12_03145.
- L-Lysine => L-Lysyl-tRNA. ATP + L-Lysine + tRNA(Lys) <=> AMP + Diphosphate + L-Lysyl-tRNA (R03658, EC 6.1.1.6). Catalysed by lysyl-tRNA synthetase, class II: lysS (F1C12_17845).
- L-Methionine => L-Methionyl-tRNA. ATP + L-Methionine + tRNA(Met) <=> AMP + Diphosphate + L-Methionyl-tRNA (R03659, EC 6.1.1.10). Catalysed by methionyl-tRNA synthetase: F1C12_21445.
- L-Methionyl-tRNA + 10-Formyltetrahydrofolate <=> Tetrahydrofolate + N-Formylmethionyl-tRNA (R03940, EC 2.1.2.9). Catalysed by methionyl-tRNA formyltransferase: F1C12_02350.
- L-Phenylalanine => L-Phenylalanyl-tRNA(Phe). ATP + L-Phenylalanine + tRNA(Phe) <=> AMP + Diphosphate + L-Phenylalanyl-tRNA(Phe) (R03660, EC 6.1.1.20). Catalysed by phenylalanyl-tRNA synthetase alpha chain: pheS (F1C12_07530); phenylalanyl-tRNA synthetase beta chain: F1C12_07525.
- L-Proline => L-Prolyl-tRNA(Pro). ATP + L-Proline + tRNA(Pro) <=> AMP + Diphosphate + L-Prolyl-tRNA(Pro) (R03661, EC 6.1.1.15). Catalysed by prolyl-tRNA synthetase: F1C12_03050.
- L-Serine => L-Seryl-tRNA(Ser). ATP + L-Serine + tRNA(Ser) <=> AMP + Diphosphate + L-Seryl-tRNA(Ser) (R03662, EC 6.1.1.11). Catalysed by seryl-tRNA synthetase: serS (F1C12_13170).
- L-Threonine => L-Threonyl-tRNA(Thr). ATP + L-Threonine + tRNA(Thr) <=> AMP + Diphosphate + L-Threonyl-tRNA(Thr) (R03663, EC 6.1.1.3). Catalysed by threonyl-tRNA synthetase: F1C12_02115.
- L-Tryptophan => L-Tryptophanyl-tRNA(Trp). ATP + L-Tryptophan + tRNA(Trp) <=> AMP + Diphosphate + L-Tryptophanyl-tRNA(Trp) (R03664, EC 6.1.1.2). Catalysed by tryptophanyl-tRNA synthetase: trpS (F1C12_08330).
- L-Valine => L-Valyl-tRNA(Val). ATP + L-Valine + tRNA(Val) <=> AMP + Diphosphate + L-Valyl-tRNA(Val) (R03665, EC 6.1.1.9). Catalysed by valyl-tRNA synthetase: valS (F1C12_04055).
- L-Glutamate => L-Glutamyl-tRNA(Glu). tRNA(Glu) + L-Glutamate + ATP <=> L-Glutamyl-tRNA(Glu) + Diphosphate + AMP (R05578, EC 6.1.1.17). Catalysed by glutamyl-tRNA synthetase: F1C12_05100.
- L-Serine => L-Seryl-tRNA(Sec). ATP + L-Serine + tRNA(Sec) <=> AMP + Diphosphate + L-Seryl-tRNA(Sec) (R08218, EC 6.1.1.11). Catalysed by seryl-tRNA synthetase: serS.

## Other genes on the map
- F1C12_04945: tRNA-Glu [K14224]
